One subsystem of EMBL GEMs Austwickia chelonae NBRC 105200, a genome-scale metabolic model of Austwickia chelonae NBRC 105200: 4 reactions and 3 genes.
The model file names no subsystems; reactions are grouped by the subsystem or pathway that their identifiers have in BiGG, VMH, KEGG or MetaCyc, so a group may be only a fragment of its pathway.

- DCMP + H+ + H2O <=> DUMP + Ammonium in the cytosol. DCMP deaminase (EC 3.5.4.12), encoded by WP_006502912.1.
- CTP + H+ + H2O => Ammonium + UTP in the cytosol. DCTP deaminase (EC 3.5.4.13), encoded by WP_006503315.1.
- Cytidine + ITP => CMP + H+ + IDP in the cytosol. ITP:cytidine 5'-phosphotransferase (EC 2.7.1.48), encoded by WP_006502422.1.
- ITP + Uridine => H+ + IDP + UMP in the cytosol. Uridine kinase (ITP:Uridine) (EC 2.7.1.48), encoded by WP_006502422.1.

Genes: WP_006502912.1, WP_006503315.1, WP_006502422.1

Subsystem: Pyrimidine metabolism